Pathway: Starch and sucrose metabolism - Dermabacter vaginalis
KEGG pathway dva00500
Organism: Dermabacter vaginalis (Prokaryotes > Bacteria > Actinomycetota > Dermabacter)
Derived from the reference map by orthology, which does not show that the pathway is active here.
Only part of this genome's gene assignments is listed here.
Class: Metabolism > Carbohydrate metabolism

Trehalose biosynthesis, D-glucose-1P => trehalose (module M00565, partly present)
Step 1: D-Glucose 1-phosphate => ADP-glucose. ATP + D-Glucose 1-phosphate <=> Diphosphate + ADP-glucose (R00948, EC 2.7.7.27). Catalysed by glucose-1-phosphate adenylyltransferase: DAD186_11060.
Step 2: ADP-glucose => Amylose. Reaction R02421.
Step 3: Amylose <=> Starch (R02110, EC 2.4.1.18). Catalysed by 1,4-alpha-glucan branching enzyme: DAD186_13360.
Step 4: Starch => Maltodextrin. Starch + n H2O <=> (n+1) Maltodextrin (R11261, EC 3.2.1.68). Catalysed by isoamylase: DAD186_09350, DAD186_13340.
Step 5: Maltodextrin <=> 1-alpha-D-[(1->4)-alpha-D-Glucosyl](n-1)-alpha-D-glucopyranoside (R01824, EC 5.4.99.15). Catalysed by (1->4)-alpha-D-glucan 1-alpha-D-glucosylmutase: DAD186_09340.
Step 6: 1-alpha-D-[(1->4)-alpha-D-Glucosyl](n-1)-alpha-D-glucopyranoside => alpha,alpha-Trehalose. 1-alpha-D-[(1->4)-alpha-D-Glucosyl](n-1)-alpha-D-glucopyranoside + H2O <=> alpha,alpha-Trehalose + Maltodextrin (R11256, EC 3.2.1.141). Catalysed by maltooligosyltrehalose trehalohydrolase: DAD186_09330.

Glycogen degradation, glycogen => glucose-6P (module M00855, partly present)
Step 1: Starch => D-Glucose 1-phosphate. Starch + Orthophosphate <=> Amylose + D-Glucose 1-phosphate (R02111, EC 2.4.1.1). Catalysed by glycogen phosphorylase: DAD186_07470.
Step 2: D-Glucose 1-phosphate <=> D-Glucose 6-phosphate (R08639, EC 5.4.2.2). Catalysed by phosphoglucomutase: DAD186_02680.

Further reactions
D-Glucose 1-phosphate => UDP-glucose. UTP + D-Glucose 1-phosphate <=> Diphosphate + UDP-glucose (R00289, EC 2.7.7.9). Catalysed by UTP--glucose-1-phosphate uridylyltransferase: DAD186_09650.
D-Glucose => D-Glucose 6-phosphate. ATP + D-Glucose <=> ADP + D-Glucose 6-phosphate (R00299, EC 2.7.1.2). Catalysed by glucokinase: DAD186_19910.
alpha,alpha-Trehalose => D-Glucose + beta-D-Glucose 1-phosphate. alpha,alpha-Trehalose + Orthophosphate <=> D-Glucose + beta-D-Glucose 1-phosphate (R02727, EC 2.4.1.64). Catalysed by alpha,alpha-trehalose phosphorylase: DAD186_17440.
D-Glucose 6-phosphate <=> D-Fructose 6-phosphate (R00771, EC 5.3.1.9). Catalysed by glucose-6-phosphate isomerase: DAD186_07020.
UDP-glucose + D-Glucose 6-phosphate => alpha,alpha'-Trehalose 6-phosphate. UDP-glucose + alpha-D-Glucose 6-phosphate <=> UDP + alpha,alpha'-Trehalose 6-phosphate (R02737, EC 2.4.1.15). Catalysed by trehalose 6-phosphate synthase/phosphatase: DAD186_13610.
alpha,alpha'-Trehalose 6-phosphate => alpha,alpha-Trehalose. alpha,alpha'-Trehalose 6-phosphate + H2O <=> alpha,alpha-Trehalose + Orthophosphate (R02778, EC 3.1.3.12). Catalysed by trehalose 6-phosphate synthase/phosphatase: DAD186_13610.
D-Glucose 1-phosphate + ADP-glucose => alpha-Maltose 1-phosphate. ADP-glucose + D-Glucose 1-phosphate <=> ADP + alpha-Maltose 1-phosphate (R11530, EC 2.4.1.342). Catalysed by alpha-maltose-1-phosphate synthase: DAD186_11070.
alpha-Maltose 1-phosphate => Amylose. alpha-Maltose 1-phosphate + Amylose(n) <=> Orthophosphate + Amylose(n+2) (R09994, EC 2.4.99.16). Catalysed by starch synthase (maltosyl-transferring): DAD186_13350.
Cellobiose => D-Glucose. Cellobiose + H2O <=> 2 D-Glucose (R00306, EC 3.2.1.21). Catalysed by beta-glucosidase: DAD186_17810.
6-Phospho-beta-D-glucosyl-(1,4)-D-glucose => D-Glucose 6-phosphate + D-Glucose. 6-Phospho-beta-D-glucosyl-(1,4)-D-glucose + H2O <=> D-Glucose + D-Glucose 6-phosphate (R00839, EC 3.2.1.86). Catalysed by 6-phospho-beta-glucosidase: DAD186_15790.
Cellodextrin => Cellobiose + D-Glucose. Cellodextrin + (n-2) H2O <=> (n-2) D-Glucose + Cellobiose (R02887, EC 3.2.1.21). Catalysed by beta-glucosidase: DAD186_17810.
Starch <=> Dextrin + Maltose (R02112, EC 3.2.1.133). Catalysed by cyclomaltodextrinase / maltogenic alpha-amylase / neopullulanase: DAD186_17300.
Maltose => D-Glucose. Maltose + H2O <=> 2 D-Glucose (R00028, EC 3.2.1.20). Catalysed by alpha-glucosidase: DAD186_03360, DAD186_08170, DAD186_08180.
Dextrin => D-Glucose. Dextrin + H2O <=> D-Glucose + Dextrin (R01791, EC 3.2.1.10). Catalysed by oligo-1,6-glucosidase: DAD186_00800.
Cyclomaltodextrin => Maltodextrin. Cyclomaltodextrin + H2O <=> Maltodextrin (R03122, EC 3.2.1.54). Catalysed by cyclomaltodextrinase / maltogenic alpha-amylase / neopullulanase: DAD186_17300.
Maltodextrin => Maltose. Maltodextrin + H2O <=> Maltose (R11262, EC 3.2.1.133). Catalysed by cyclomaltodextrinase / maltogenic alpha-amylase / neopullulanase: DAD186_17300.
Sucrose => D-Glucose + D-Fructose. Sucrose + H2O <=> D-Fructose + D-Glucose (R00801, EC 3.2.1.10, 3.2.1.20, 3.2.1.26). Catalysed by oligo-1,6-glucosidase: DAD186_00800; alpha-glucosidase: DAD186_03360, DAD186_08170, DAD186_08180; beta-fructofuranosidase: DAD186_01020.
D-Fructose => D-Fructose 6-phosphate. ATP + D-Fructose <=> ADP + D-Fructose 6-phosphate (R00760, EC 2.7.1.4). Catalysed by fructokinase: DAD186_06060.
Sucrose 6-phosphate => D-Fructose + D-Glucose 6-phosphate. Sucrose 6-phosphate + H2O <=> D-Fructose + D-Glucose 6-phosphate (R03921, EC 3.2.1.26). Catalysed by beta-fructofuranosidase: DAD186_01020.
Sucrose => D-Fructose + Amylose. Sucrose + Amylose <=> D-Fructose + Amylose (R01823, EC 2.4.1.4). Catalysed by amylosucrase: DAD186_03850.
Isomaltose => D-Glucose. Isomaltose + H2O <=> alpha-D-Glucose + D-Glucose (R01718, EC 3.2.1.10). Catalysed by oligo-1,6-glucosidase: DAD186_00800.
beta-D-Glucoside => D-Glucose. beta-D-Glucoside + H2O <=> D-Glucose + ROH (R03527, EC 3.2.1.21). Catalysed by beta-glucosidase: DAD186_17810.
